Organism: Brenneria rubrifaciens. Proteins placed by automatic annotation (unreviewed entries).

Sub-pathway: CMP-3-deoxy-D-manno-octulosonate from 3-deoxy-D-manno-octulosonate and CTP
Step 1 of 1: 3-deoxy-manno-octulosonate cytidylyltransferase (EC 2.7.7.38). Genes: kdsB (EH207_10010, A0A4P8QPF2)
  3-deoxy-alpha-D-manno-oct-2-ulosonate + CTP = CMP-3-deoxy-beta-D-manno-octulosonate + diphosphate [RHEA:23448]

Pathway: CMP-3-deoxy-D-manno-octulosonate biosynthesis (nucleotide-sugar biosynthesis) in Brenneria rubrifaciens.
